Valine, leucine and isoleucine degradation - Ralstonia nicotianae
KEGG pathway rnc00280
Organism: Ralstonia nicotianae (Prokaryotes > Bacteria > Betaproteobacteria > Ralstonia)
Genes are placed on KEGG's reference pathway by orthology. The organism may not use every step.
Class: Metabolism > Amino acid metabolism

Leucine degradation, leucine => acetoacetate + acetyl-CoA (module M00036, complete in this genome)
1. L-Leucine <=> 4-Methyl-2-oxopentanoate. L-Leucine + 2-Oxoglutarate <=> 4-Methyl-2-oxopentanoate + L-Glutamate (R01090, EC 2.6.1.42). Catalysed by branched-chain amino acid aminotransferase: GO999_13785.
2. 4-Methyl-2-oxopentanoate + Enzyme N6-(lipoyl)lysine => [Dihydrolipoyllysine-residue (2-methylpropanoyl)transferase] S-(3-methylbutanoyl)dihydrolipoyllysine. 4-Methyl-2-oxopentanoate + Thiamin diphosphate <=> 3-Methyl-1-hydroxybutyl-ThPP + CO2 (R07601, EC 1.2.4.4). Catalysed by 2-oxoisovalerate dehydrogenase E1 component subunit alpha: pdhA (GO999_08615); 2-oxoisovalerate dehydrogenase E1 component subunit beta: GO999_08620. Then: 3-Methyl-1-hydroxybutyl-ThPP + Enzyme N6-(lipoyl)lysine <=> [Dihydrolipoyllysine-residue (2-methylpropanoyl)transferase] S-(3-methylbutanoyl)dihydrolipoyllysine + Thiamin diphosphate (R07602, EC 1.2.4.4). Catalysed by 2-oxoisovalerate dehydrogenase E1 component subunit alpha: pdhA; 2-oxoisovalerate dehydrogenase E1 component subunit beta: GO999_08620.
3. [Dihydrolipoyllysine-residue (2-methylpropanoyl)transferase] S-(3-methylbutanoyl)dihydrolipoyllysine => 3-Methylbutanoyl-CoA + Enzyme N6-(dihydrolipoyl)lysine. 3-Methylbutanoyl-CoA + Enzyme N6-(dihydrolipoyl)lysine <=> CoA + [Dihydrolipoyllysine-residue (2-methylpropanoyl)transferase] S-(3-methylbutanoyl)dihydrolipoyllysine (R04097, EC 2.3.1.168). Catalysed by 2-oxoisovalerate dehydrogenase E2 component (dihydrolipoyl transacylase): GO999_08625.
4. Enzyme N6-(dihydrolipoyl)lysine => Enzyme N6-(lipoyl)lysine. Enzyme N6-(dihydrolipoyl)lysine + NAD+ <=> Enzyme N6-(lipoyl)lysine + NADH + H+ (R07618, EC 1.8.1.4). Catalysed by dihydrolipoyl dehydrogenase: lpdA (GO999_07785), lpdA (GO999_10060).
5. From the product of step 3: 3-Methylbutanoyl-CoA => 3-Methylcrotonyl-CoA. 3-Methylbutanoyl-CoA + FAD <=> 3-Methylcrotonyl-CoA + FADH2 (R04095, EC 1.3.8.4, 1.3.8.7). Catalysed by acyl-CoA dehydrogenase: GO999_22540, GO999_06765; isovaleryl-CoA dehydrogenase: GO999_15370.
6. 3-Methylcrotonyl-CoA => 3-Methylglutaconyl-CoA. ATP + 3-Methylcrotonyl-CoA + HCO3- <=> ADP + Orthophosphate + 3-Methylglutaconyl-CoA (R04138, EC 6.4.1.4). Catalysed by 3-methylcrotonyl-CoA carboxylase alpha subunit: GO999_15440; 3-methylcrotonyl-CoA carboxylase beta subunit: GO999_15420.
7. 3-Methylglutaconyl-CoA <=> (S)-3-Hydroxy-3-methylglutaryl-CoA. (S)-3-Hydroxy-3-methylglutaryl-CoA <=> 3-Methylglutaconyl-CoA + H2O (R02085, EC 4.2.1.18). Catalysed by methylglutaconyl-CoA hydratase: GO999_15430.
8. (S)-3-Hydroxy-3-methylglutaryl-CoA => Acetoacetate. (S)-3-Hydroxy-3-methylglutaryl-CoA <=> Acetyl-CoA + Acetoacetate (R01360, EC 4.1.3.4). Catalysed by hydroxymethylglutaryl-CoA lyase: GO999_15460.

Further reactions
3-Methyl-2-oxobutanoic acid + Thiamin diphosphate => 2-Methyl-1-hydroxypropyl-ThPP. 3-Methyl-2-oxobutanoic acid + Thiamin diphosphate <=> 2-Methyl-1-hydroxypropyl-ThPP + CO2 (R07599, EC 1.2.4.4). Catalysed by 2-oxoisovalerate dehydrogenase E1 component subunit alpha: pdhA; 2-oxoisovalerate dehydrogenase E1 component subunit beta: GO999_08620.
2-Methyl-1-hydroxypropyl-ThPP + Enzyme N6-(lipoyl)lysine <=> [Dihydrolipoyllysine-residue (2-methylpropanoyl)transferase] S-(2-methylpropanoyl)dihydrolipoyllysine + Thiamin diphosphate (R07600, EC 1.2.4.4). Catalysed by 2-oxoisovalerate dehydrogenase E1 component subunit alpha: pdhA; 2-oxoisovalerate dehydrogenase E1 component subunit beta: GO999_08620.
(S)-3-Methyl-2-oxopentanoic acid + Thiamin diphosphate => 2-Methyl-1-hydroxybutyl-ThPP. (S)-3-Methyl-2-oxopentanoic acid + Thiamin diphosphate <=> 2-Methyl-1-hydroxybutyl-ThPP + CO2 (R07603, EC 1.2.4.4). Catalysed by 2-oxoisovalerate dehydrogenase E1 component subunit alpha: pdhA; 2-oxoisovalerate dehydrogenase E1 component subunit beta: GO999_08620.
Enzyme N6-(lipoyl)lysine + 2-Methyl-1-hydroxybutyl-ThPP => [Dihydrolipoyllysine-residue (2-methylpropanoyl)transferase] S-(2-methylbutanoyl)dihydrolipoyllysine + Thiamin diphosphate. 2-Methyl-1-hydroxybutyl-ThPP + Enzyme N6-(lipoyl)lysine <=> [Dihydrolipoyllysine-residue (2-methylpropanoyl)transferase] S-(2-methylbutanoyl)dihydrolipoyllysine + Thiamin diphosphate (R07604, EC 1.2.4.4). Catalysed by 2-oxoisovalerate dehydrogenase E1 component subunit alpha: pdhA; 2-oxoisovalerate dehydrogenase E1 component subunit beta: GO999_08620.
[Dihydrolipoyllysine-residue (2-methylpropanoyl)transferase] S-(2-methylbutanoyl)dihydrolipoyllysine => (S)-2-Methylbutanoyl-CoA + Enzyme N6-(dihydrolipoyl)lysine. (S)-2-Methylbutanoyl-CoA + Enzyme N6-(dihydrolipoyl)lysine <=> CoA + [Dihydrolipoyllysine-residue (2-methylpropanoyl)transferase] S-(2-methylbutanoyl)dihydrolipoyllysine (R03174, EC 2.3.1.168). Catalysed by 2-oxoisovalerate dehydrogenase E2 component (dihydrolipoyl transacylase): GO999_08625.
(S)-2-Methylbutanoyl-CoA => 2-Methylbut-2-enoyl-CoA. (S)-2-Methylbutanoyl-CoA + Acceptor <=> 2-Methylbut-2-enoyl-CoA + Reduced acceptor (R03172, EC 1.3.8.1, 1.3.8.7). Catalysed by butyryl-CoA dehydrogenase: GO999_15395; acyl-CoA dehydrogenase: GO999_22540, GO999_06765.
2-Methylbut-2-enoyl-CoA => (2S,3S)-3-Hydroxy-2-methylbutanoyl-CoA. (2S,3S)-3-Hydroxy-2-methylbutanoyl-CoA <=> 2-Methylbut-2-enoyl-CoA + H2O (R04204, EC 4.2.1.17). Catalysed by enoyl-CoA hydratase: GO999_02570.
2-Methylacetoacetyl-CoA => Propanoyl-CoA + Acetyl-CoA. Propanoyl-CoA + Acetyl-CoA <=> CoA + 2-Methylacetoacetyl-CoA (R00927, EC 2.3.1.16). Catalysed by acetyl-CoA acyltransferase: GO999_14290.
Acetyl-CoA <=> Acetoacetyl-CoA. 2 Acetyl-CoA <=> CoA + Acetoacetyl-CoA (R00238, EC 2.3.1.16, 2.3.1.9). Catalysed by acetyl-CoA C-acetyltransferase: GO999_15385, GO999_07940, GO999_08050, GO999_08440; acetyl-CoA acyltransferase: GO999_14290.
[Dihydrolipoyllysine-residue (2-methylpropanoyl)transferase] S-(2-methylpropanoyl)dihydrolipoyllysine => 2-Methylpropanoyl-CoA + Enzyme N6-(dihydrolipoyl)lysine. 2-Methylpropanoyl-CoA + Enzyme N6-(dihydrolipoyl)lysine <=> CoA + [Dihydrolipoyllysine-residue (2-methylpropanoyl)transferase] S-(2-methylpropanoyl)dihydrolipoyllysine (R02662, EC 2.3.1.168). Catalysed by 2-oxoisovalerate dehydrogenase E2 component (dihydrolipoyl transacylase): GO999_08625.
2-Methylpropanoyl-CoA => 2-Methylprop-2-enoyl-CoA. 2-Methylpropanoyl-CoA + Acceptor <=> 2-Methylprop-2-enoyl-CoA + Reduced acceptor (R02661, EC 1.3.8.1, 1.3.8.7). Catalysed by butyryl-CoA dehydrogenase: GO999_15395; acyl-CoA dehydrogenase: GO999_22540, GO999_06765.
2-Methylprop-2-enoyl-CoA => (S)-3-Hydroxyisobutyryl-CoA. 2-Methylprop-2-enoyl-CoA + H2O <=> (S)-3-Hydroxyisobutyryl-CoA (R04224, EC 4.2.1.17). Catalysed by enoyl-CoA hydratase: GO999_02570.
(S)-3-Hydroxyisobutyrate <=> (S)-Methylmalonate semialdehyde. (S)-3-Hydroxyisobutyrate + NAD+ <=> (S)-Methylmalonate semialdehyde + NADH + H+ (R05066, EC 1.1.1.31). Catalysed by 3-hydroxyisobutyrate dehydrogenase: mmsB (GO999_17300).
(S)-Methylmalonate semialdehyde => Methylmalonate. (S)-Methylmalonate semialdehyde + NAD+ + H2O <=> Methylmalonate + NADH + H+ (R03869, EC 1.2.1.3). Catalysed by aldehyde dehydrogenase (NAD+): GO999_05170, GO999_09055.
3-Methylcrotonyl-CoA <=> 3-Hydroxyisovaleryl-CoA. 3-Hydroxyisovaleryl-CoA <=> 3-Methylcrotonyl-CoA + H2O (R04137, EC 4.2.1.17). Catalysed by enoyl-CoA hydratase: GO999_02570.
Acetoacetate <=> Acetoacetyl-CoA. Succinyl-CoA + Acetoacetate <=> Succinate + Acetoacetyl-CoA (R00410, EC 2.8.3.5). Catalysed by 3-oxoacid CoA-transferase subunit A: GO999_07615; 3-oxoacid CoA-transferase subunit B: GO999_07620.
L-Valine <=> 3-Methyl-2-oxobutanoic acid. L-Valine + 2-Oxoglutarate <=> 3-Methyl-2-oxobutanoic acid + L-Glutamate (R01214, EC 2.6.1.42). Catalysed by branched-chain amino acid aminotransferase: GO999_13785.
2-Methyl-3-oxopropanoate => Propanoyl-CoA. 2-Methyl-3-oxopropanoate + CoA + NAD+ <=> Propanoyl-CoA + CO2 + NADH + H+ (R00922, EC 1.2.1.27). Catalysed by malonate-semialdehyde dehydrogenase (acetylating) / methylmalonate-semialdehyde dehydrogenase: mmsA (GO999_17305), mmsA (GO999_19305), mmsA (GO999_04035).
L-Isoleucine <=> (S)-3-Methyl-2-oxopentanoic acid. L-Isoleucine + 2-Oxoglutarate <=> (S)-3-Methyl-2-oxopentanoic acid + L-Glutamate (R02199, EC 2.6.1.42). Catalysed by branched-chain amino acid aminotransferase: GO999_13785.
L-3-Aminoisobutanoate <=> (S)-Methylmalonate semialdehyde. L-Alanine + (S)-Methylmalonate semialdehyde <=> Pyruvate + L-3-Aminoisobutanoate (R04187, EC 2.6.1.18). Catalysed by beta-alanine--pyruvate transaminase: GO999_19310.

Modules complete in this genome
Leucine degradation, leucine => acetoacetate + acetyl-CoA (M00036)
